A KEGG organism pathway
Organism: Candidatus Competibacteraceae bacterium Lyne_18-Q3-R50-59_BATAC.383_cln (Prokaryotes > Bacteria > other Gammaproteobacteria > unclassified Gammaproteobacteria)
Genes are placed on KEGG's reference pathway by orthology. The organism may not use every step.
Only part of this genome's gene assignments is listed here.

Reaction sequence 1 (genes listed for only part of it)
1) L-Aspartate => 4-Phospho-L-aspartate. Reaction R00480.
2) 4-Phospho-L-aspartate => L-Aspartate 4-semialdehyde. L-Aspartate 4-semialdehyde + Orthophosphate + NADP+ <=> 4-Phospho-L-aspartate + NADPH + H+ (R02291, EC 1.2.1.11). Catalysed by aspartate-semialdehyde dehydrogenase: asd (IPM89_13385).
3) L-Aspartate 4-semialdehyde <=> L-Homoserine. Reaction R01773 or R01775.
4) L-Homoserine => O-Phospho-L-homoserine. ATP + L-Homoserine <=> ADP + O-Phospho-L-homoserine (R01771, EC 2.7.1.39). Catalysed by phosphoserine / homoserine phosphotransferase: thrH (IPM89_10085).
5) O-Phospho-L-homoserine => L-Threonine. O-Phospho-L-homoserine + H2O <=> L-Threonine + Orthophosphate (R01466, EC 4.2.3.1). Catalysed by threonine synthase: IPM89_06920.

Reaction sequence 2
1) Glycine + Lipoylprotein <=> [Protein]-S8-aminomethyldihydrolipoyllysine + CO2 (R03425, EC 1.4.4.2). Catalysed by glycine cleavage system P protein (glycine dehydrogenase) subunit 1: gcvPA (IPM89_15320).
2) [Protein]-S8-aminomethyldihydrolipoyllysine + Tetrahydrofolate <=> Dihydrolipoylprotein + 5,10-Methylenetetrahydrofolate + Ammonia (R04125, EC 2.1.2.10). Catalysed by glycine cleavage system T protein (aminomethyltransferase): gcvT (IPM89_15310).
3) Dihydrolipoylprotein => Lipoylprotein. Dihydrolipoylprotein + NAD+ <=> Lipoylprotein + NADH + H+ (R03815, EC 1.8.1.4). Catalysed by dihydrolipoyl dehydrogenase: lpdA (IPM89_11715).
4) From the substrate of step 2: Glycine + Tetrahydrofolate => Ammonia + 5,10-Methylenetetrahydrofolate. Glycine + Tetrahydrofolate + NAD+ <=> 5,10-Methylenetetrahydrofolate + Ammonia + CO2 + NADH + H+ (R01221, EC 1.4.1.27). Catalysed by glycine cleavage system P protein (glycine dehydrogenase) subunit 1: gcvPA; dihydrolipoyl dehydrogenase: lpdA; glycine cleavage system T protein (aminomethyltransferase): gcvT; glycine cleavage system H protein: gcvH (IPM89_15315).

Reaction sequence 3 (genes listed for only part of it)
1) 3-Phospho-D-glycerate <=> 3-Phosphonooxypyruvate. Reaction R01513.
2) 3-Phosphonooxypyruvate <=> O-Phospho-L-serine. O-Phospho-L-serine + 2-Oxoglutarate <=> 3-Phosphonooxypyruvate + L-Glutamate (R04173, EC 2.6.1.52). Catalysed by phosphoserine aminotransferase: serC (IPM89_14245).
3) O-Phospho-L-serine => L-Serine. O-Phospho-L-serine + H2O <=> L-Serine + Orthophosphate (R00582, EC 3.1.3.3). Catalysed by phosphoserine / homoserine phosphotransferase: thrH.

Further reactions
* L-Serine => Pyruvate. L-Serine <=> Pyruvate + Ammonia (R00220, EC 4.3.1.19). Catalysed by threonine dehydratase: ilvA (IPM89_02860).
* L-Cystathionine <=> L-Cysteine. L-Cystathionine + H2O <=> L-Cysteine + Ammonia + 2-Oxobutanoate (R01001, EC 4.4.1.1). Catalysed by cystathionine gamma-lyase: IPM89_00645.
* L-Threonine => 2-Oxobutanoate. L-Threonine <=> 2-Oxobutanoate + Ammonia (R00996, EC 4.3.1.19). Catalysed by threonine dehydratase: ilvA.
* L-Serine => Phosphatidylserine. CDP-diacylglycerol + L-Serine <=> CMP + Phosphatidylserine (R01800, EC 2.7.8.8). Catalysed by CDP-diacylglycerol---serine O-phosphatidyltransferase: pssA (IPM89_15910).
* L-Serine => L-Tryptophan. L-Serine + Indoleglycerol phosphate <=> L-Tryptophan + D-Glyceraldehyde 3-phosphate + H2O (R02722, EC 4.2.1.20). Catalysed by tryptophan synthase alpha chain: IPM89_11760.
* D-Glycerate <=> Hydroxypyruvate. D-Glycerate + NAD+ <=> Hydroxypyruvate + NADH + H+ (R01388, EC 1.1.1.29). Catalysed by glycerate dehydrogenase: IPM89_14345.
* 2-Phospho-D-glycerate <=> 3-Phospho-D-glycerate (R01518, EC 5.4.2.11). Catalysed by 2,3-bisphosphoglycerate-dependent phosphoglycerate mutase: gpmA (IPM89_01900).

This pathway is Glycine, serine and threonine metabolism - Candidatus Competibacteraceae bacterium Lyne_18-Q3-R50-59_BATAC.383_cln.
KEGG pathway cbly00260
Class: Metabolism > Amino acid metabolism
